MapMan bin: RNA processing > RNA modification > histidine-tRNA maturation
Species: Cenchrus purpureus
Database: MapMan bin assignment (PLAZA 5.0)
Identifier: 16.5.10
Parent bin: RNA processing > RNA modification
Child terms with annotated genes: RNA processing > RNA modification > histidine-tRNA maturation > histidine-tRNA guanylyltransferase (ICA) (4)

RNA processing > RNA modification > histidine-tRNA maturation > histidine-tRNA guanylyltransferase (ICA) (4):
- GWHGAORA034314
- GWHGAORA018078
- GWHGAORA038653
- GWHGAORA020147
